MapMan bin: Coenzyme metabolism > S-adenosyl methionine (SAM) cycle
Species: Trochodendron aralioides
Database: MapMan bin assignment (PLAZA 5.0)
Identifier: 7.3
Parent bin: Coenzyme metabolism
Child terms with annotated genes: Coenzyme metabolism > S-adenosyl methionine (SAM) cycle > S-adenosyl methionine synthetase (6); Coenzyme metabolism > S-adenosyl methionine (SAM) cycle > S-adenosyl homocysteine hydrolase (3)

Coenzyme metabolism > S-adenosyl methionine (SAM) cycle > S-adenosyl methionine synthetase (6):
- TAR636G2232
- TAR365G0085
- TAR362G0105
- TAR636G0562
- TAR633G0890
- TAR633G0092

Coenzyme metabolism > S-adenosyl methionine (SAM) cycle > S-adenosyl homocysteine hydrolase (3):
- TAR362G0620
- TAR374G0568
- TAR633G2573
